Organism: Actinidia chinensis
Source: MapMan bin assignment (PLAZA 5.0)

Genes assigned to this bin (4):
Actinidia29561, Actinidia34772, Actinidia38911, Actinidia39860

MapMan bin: Protein biosynthesis > mRNA quality control > NGD No-Go Decay > DOM34-HBS1 aberrant mRNA detection complex > component DOM34/LML1
Identifier: 17.3.3.1.1
Parent bin: Protein biosynthesis > mRNA quality control > NGD No-Go Decay > DOM34-HBS1 aberrant mRNA detection complex
